MapMan bin: Solute transport > carrier-mediated transport > OPT family > iron chelator transporter (YSL)
Species: Utricularia gibba
Database: MapMan bin assignment (PLAZA 5.0)
Identifier: 24.2.10.1
Parent bin: Solute transport > carrier-mediated transport > OPT family

Genes assigned to this bin (8):
unitig_748.g7059, unitig_0.g321, unitig_748.g8250, unitig_60.g25632, unitig_32.g11780, unitig_22.g6360, unitig_32.g10736, unitig_32.g10737
